# Amino sugar and nucleotide sugar metabolism - Corynebacterium lujinxingii
KEGG pathway cluj00520
Organism: Corynebacterium lujinxingii (Prokaryotes > Bacteria > Actinomycetota > Corynebacterium)
Derived from the reference map by orthology, which does not show that the pathway is active here.
Class: Metabolism > Glycan biosynthesis and metabolism

## UDP-MurNAc biosynthesis, Fru-6P => UDP-MurNAc (module M00995, complete in this genome)
1) D-Fructose 6-phosphate => D-Glucosamine 6-phosphate. L-Glutamine + D-Fructose 6-phosphate <=> L-Glutamate + D-Glucosamine 6-phosphate (R00768, EC 2.6.1.16). Catalysed by glutamine---fructose-6-phosphate transaminase (isomerizing): glmS (IAU68_01705).
2) D-Glucosamine 6-phosphate <=> alpha-D-Glucosamine 1-phosphate. alpha-D-Glucosamine 1-phosphate <=> D-Glucosamine 6-phosphate (R02060, EC 5.4.2.10). Catalysed by phosphoglucosamine mutase: IAU68_01900.
3) alpha-D-Glucosamine 1-phosphate => N-Acetyl-alpha-D-glucosamine 1-phosphate. Acetyl-CoA + alpha-D-Glucosamine 1-phosphate <=> CoA + N-Acetyl-alpha-D-glucosamine 1-phosphate (R05332, EC 2.3.1.157). Catalysed by bifunctional UDP-N-acetylglucosamine pyrophosphorylase / glucosamine-1-phosphate N-acetyltransferase: glmU (IAU68_03530).
4) N-Acetyl-alpha-D-glucosamine 1-phosphate => UDP-N-acetyl-alpha-D-glucosamine. UTP + N-Acetyl-alpha-D-glucosamine 1-phosphate <=> Diphosphate + UDP-N-acetyl-alpha-D-glucosamine (R00416, EC 2.7.7.23). Catalysed by bifunctional UDP-N-acetylglucosamine pyrophosphorylase / glucosamine-1-phosphate N-acetyltransferase: glmU.
5) UDP-N-acetyl-alpha-D-glucosamine => UDP-N-acetyl-3-(1-carboxyvinyl)-D-glucosamine. Phosphoenolpyruvate + UDP-N-acetyl-alpha-D-glucosamine <=> UDP-N-acetyl-3-(1-carboxyvinyl)-D-glucosamine + Orthophosphate (R00660, EC 2.5.1.7). Catalysed by UDP-N-acetylglucosamine 1-carboxyvinyltransferase: murA (IAU68_09495).
6) UDP-N-acetyl-3-(1-carboxyvinyl)-D-glucosamine => UDP-N-acetylmuramate. UDP-N-acetylmuramate + NAD+ <=> UDP-N-acetyl-3-(1-carboxyvinyl)-D-glucosamine + NADH + H+ (R03191, EC 1.3.1.98). Catalysed by UDP-N-acetylmuramate dehydrogenase: IAU68_01060. Alternatively: UDP-N-acetylmuramate + NADP+ <=> UDP-N-acetyl-3-(1-carboxyvinyl)-D-glucosamine + NADPH + H+ (R03192, EC 1.3.1.98). Catalysed by UDP-N-acetylmuramate dehydrogenase: IAU68_01060.

## UDP-Glc biosynthesis, Glc => UDP-Glc (module M00549, complete in this genome)
1) alpha-D-Glucose => alpha-D-Glucose 6-phosphate. ATP + alpha-D-Glucose <=> ADP + alpha-D-Glucose 6-phosphate (R01786, EC 2.7.1.2). Catalysed by glucokinase: IAU68_08055. Alternatively: Polyphosphate + alpha-D-Glucose <=> Polyphosphate + alpha-D-Glucose 6-phosphate (R02189, EC 2.7.1.63). Catalysed by polyphosphate glucokinase: IAU68_06690.
2) alpha-D-Glucose 6-phosphate <=> D-Glucose 1-phosphate. D-Glucose 1-phosphate <=> alpha-D-Glucose 6-phosphate (R00959, EC 5.4.2.2). Catalysed by phosphoglucomutase: IAU68_09435.
3) D-Glucose 1-phosphate <=> UDP-glucose. UTP + D-Glucose 1-phosphate <=> Diphosphate + UDP-glucose (R00289, EC 2.7.7.9). Catalysed by UTP--glucose-1-phosphate uridylyltransferase: IAU68_03210.

## GDP-Man biosynthesis, Fru-6P => GDP-Man (module M01000, complete in this genome)
1) D-Fructose 6-phosphate <=> D-Mannose 6-phosphate. D-Mannose 6-phosphate <=> D-Fructose 6-phosphate (R00772, EC 5.3.1.8). Catalysed by mannose-6-phosphate isomerase: manA (IAU68_02390).
2) D-Mannose 6-phosphate <=> D-Mannose 1-phosphate (R01818, EC 5.4.2.8). Catalysed by phosphomannomutase: IAU68_02385.
3) D-Mannose 1-phosphate <=> GDP-mannose. GTP + D-Mannose 1-phosphate <=> Diphosphate + GDP-mannose (R00885, EC 2.7.7.13). Catalysed by mannose-1-phosphate guanylyltransferase: IAU68_02365.

## UDP-Galf biosynthesis, UDP-Glc => UDP-Galf (module M01004, complete in this genome)
1) UDP-glucose <=> UDP-alpha-D-galactose (R00291, EC 5.1.3.2). Catalysed by UDP-glucose 4-epimerase: galE (IAU68_01260), galE (IAU68_06740).
2) UDP-alpha-D-galactose <=> UDP-alpha-D-galactofuranose (R00505, EC 5.4.99.9). Catalysed by UDP-galactopyranose mutase: glf (IAU68_10715).

## Further reactions
- UDP-glucose => UDP-glucuronate. UDP-glucose + H2O + 2 NAD+ <=> UDP-glucuronate + 2 NADH + 2 H+ (R00286, EC 1.1.1.22). Catalysed by UDPglucose 6-dehydrogenase: IAU68_10480.
- alpha-D-Galactose => alpha-D-Galactose 1-phosphate. ATP + alpha-D-Galactose <=> ADP + alpha-D-Galactose 1-phosphate (R01092, EC 2.7.1.6). Catalysed by galactokinase: IAU68_08275.
- D-Glucosamine 6-phosphate => D-Fructose 6-phosphate. D-Glucosamine 6-phosphate + H2O <=> D-Fructose 6-phosphate + Ammonia (R00765, EC 3.5.99.6). Catalysed by glucosamine-6-phosphate deaminase: nagB (IAU68_07130).
- UDP-N-acetyl-alpha-D-glucosamine <=> UDP-N-acetyl-D-mannosamine (R00420, EC 5.1.3.14). Catalysed by UDP-N-acetylglucosamine 2-epimerase (non-hydrolysing): wecB (IAU68_08555).
- Chitobiose => N-Acetyl-D-glucosamine. Chitobiose + H2O <=> 2 N-Acetyl-D-glucosamine (R00022, EC 3.2.1.52). Catalysed by beta-N-acetylhexosaminidase: IAU68_10515.
- alpha-D-Glucose 6-phosphate <=> beta-D-Fructose 6-phosphate (R02740, EC 5.3.1.9). Catalysed by glucose-6-phosphate isomerase: pgi (IAU68_03075).
- alpha-D-Glucose 6-phosphate <=> D-Fructose 6-phosphate (R13199, EC 5.3.1.9). Catalysed by glucose-6-phosphate isomerase: pgi.
- D-Glucose 1-phosphate <=> ADP-glucose. ATP + D-Glucose 1-phosphate <=> Diphosphate + ADP-glucose (R00948, EC 2.7.7.27). Catalysed by glucose-1-phosphate adenylyltransferase: IAU68_03325, glgC (IAU68_04600).
- UDP-glucose => UDP-6-sulfoquinovose. UDP-glucose + Sulfite <=> UDP-6-sulfoquinovose + H2O (R05775, EC 3.13.1.1). Catalysed by UDP-sulfoquinovose synthase: IAU68_03395.
- UDP-L-arabinose <=> UDP-L-arabinofuranose (R09009, EC 5.4.99.9). Catalysed by UDP-galactopyranose mutase: glf.

## Other genes on the map
- wecC (IAU68_08550): UDP-N-acetyl-D-mannosamine dehydrogenase [K02472; EC 1.1.1.336]

## Modules complete in this genome
- UDP-Glc biosynthesis, Glc => UDP-Glc (M00549)
- UDP-GlcNAc biosynthesis, prokaryotes, Fru-6P => UDP-GlcNAc (M00909)
- UDP-MurNAc biosynthesis, Fru-6P => UDP-MurNAc (M00995)
- UDP-Galf biosynthesis, UDP-Glc => UDP-Galf (M01004)
- GDP-Man biosynthesis, Fru-6P => GDP-Man (M01000)
